# Chromatin organisation > chromatin structure > DNA wrapping > histone (H2A)

Organism: Manihot esculenta
Source: MapMan bin assignment (MapMan store resource 540)

Genes assigned to this bin (19):
- LOC110600622 (probable histone H2A variant 3)
- LOC110602466 (probable histone H2A.1)
- LOC110603672 (probable histone H2A.3)
- LOC110610454 (probable histone H2A.1)
- LOC110611806 (probable histone H2A variant 3)
- LOC110612863 (histone H2A)
- LOC110612912 (histone H2A)
- LOC110613823 (probable histone H2A variant 3)
- LOC110614351 (histone H2AX)
- LOC110614352 (histone H2AX)
- LOC110614992 (histone H2A variant 1)
- LOC110620054 (histone H2AX)
- LOC110620826 (histone H2A.1)
- LOC110621736 (histone H2A variant 1)
- LOC110622455 (histone H2AX)
- LOC110623559 (probable histone H2A.5)
- LOC110626311 (histone H2A)
- LOC110626500 (probable histone H2A variant 3)
- LOC122723826 (probable histone H2A variant 3)

Identifier: 12.1.1.1
Parent bin: Chromatin organisation > chromatin structure > DNA wrapping
